Heme O biosynthesis in Trinickia soli

Class: Porphyrin-containing compound metabolism. Proteins placed by automatic annotation (unreviewed entries).

Sub-pathway: heme O from protoheme
Step 1 of 1: heme o synthase (EC 2.5.1.141). Genes: ctaB (C0Z19_10905, A0A2N7W7V1)
  heme b + (2E,6E)-farnesyl diphosphate + H2O = Fe(II)-heme o + diphosphate [RHEA:28070]
